Organism: Mycobacterium decipiens. Proteins placed by automatic annotation (unreviewed entries).

Sub-pathway: UDP from UMP (UMPK route)
Step 1 of 1: UMP kinase (EC 2.7.4.22). Genes: pyrH (B8W66_04995, A0A1X2LYN2)
  UMP + ATP = UDP + ADP [RHEA:24400]

Sub-pathway: CTP from UDP
Step 2 of 2: CTP synthase (glutamine hydrolyzing) (EC 6.3.4.2). Genes: pyrG (B8W66_22580, A0A1X2LQH1)
  UTP + L-glutamine + ATP + H2O = CTP + L-glutamate + ADP + phosphate + 2 H(+) [RHEA:26426]
  L-glutamine + H2O = L-glutamate + NH4(+) [RHEA:15889]
  UTP + NH4(+) + ATP = CTP + ADP + phosphate + 2 H(+) [RHEA:16597]

Pathway: CTP biosynthesis via de novo pathway (pyrimidine metabolism) in Mycobacterium decipiens.
